Cellular respiration > oxidative phosphorylation > cytochrome c > CCM cytochrome c maturation system (system I)
Schrenkiella parvula, MapMan bin assignment (PLAZA 5.0)

Identifier: 2.4.4.2
Parent bin: Cellular respiration > oxidative phosphorylation > cytochrome c
Child terms with annotated genes: Cellular respiration > oxidative phosphorylation > cytochrome c > CCM cytochrome c maturation system (system I) > CcmABC complex (3); Cellular respiration > oxidative phosphorylation > cytochrome c > CCM cytochrome c maturation system (system I) > heme chaperone (CcmE) (1); Cellular respiration > oxidative phosphorylation > cytochrome c > CCM cytochrome c maturation system (system I) > apocytochrome-heme assembly complex (3)

Cellular respiration > oxidative phosphorylation > cytochrome c > CCM cytochrome c maturation system (system I) > CcmABC complex (3):
- Sp3g25740
- Sp2g01250
- Sp3g25540

Cellular respiration > oxidative phosphorylation > cytochrome c > CCM cytochrome c maturation system (system I) > heme chaperone (CcmE) (1):
Sp5g10480

Cellular respiration > oxidative phosphorylation > cytochrome c > CCM cytochrome c maturation system (system I) > apocytochrome-heme assembly complex (3):
Sp1g13540 Sp3g25620 Sp3g25860
